One subsystem of EMBL GEMs Alicycliphilus denitrificans K601, a genome-scale metabolic model of Alicycliphilus denitrificans K601: 11 reactions and 9 genes.
The model file names no subsystems; reactions are grouped by the subsystem or pathway that their identifiers have in BiGG, VMH, KEGG or MetaCyc, so a group may be only a fragment of its pathway.

- H2O + Two linked disacharide pentapeptide and tripeptide murein units (uncrosslinked, middle of chain) → D-Alanine + Two linked disacharide tetrapeptide and tripeptide murein units (uncrosslinked, middle of chain) in the periplasm. Murein D,D-carboxypeptidase (murein5p3p) (periplasm) (EC 3.4.16.4), encoded by WP_013517316.1 or WP_013520889.1.
- 2 Undecaprenyl-diphospho-N-acetylmuramoyl-(N-acetylglucosamine)-L-ala-D-glu-meso-2,6-diaminopimeloyl-D-ala-D-ala [cytosol] → 2 H+ [cytosol] + 2 Undecaprenyl diphosphate [cytosol] + Two linked disacharide pentapeptide murein units (uncrosslinked, middle of chain) [periplasm]. Murein polymerizing transglycosylase, encoded by WP_013517732.1 or WP_013721642.1 or WP_013722184.1 or (WP_013517732.1 and WP_013518274.1) or (WP_013518274.1 and WP_013721642.1).
- Two linked disacharide pentapeptide murein units (uncrosslinked, middle of chain) → D-Alanine + Two disacharide linked murein units, pentapeptide crosslinked tetrapeptide (A2pm->D-ala) (middle of chain) in the periplasm. Murein crosslinking transpeptidase 1A:(A2pm->D-ala) (periplasm), encoded by WP_013517291.1 or WP_013517732.1 or WP_013520507.1.
- H2O + Two disacharide linked murein units, pentapeptide crosslinked tetrapeptide (A2pm->D-ala) (middle of chain) → D-Alanine + Two disacharide linked murein units, tetrapeptide corsslinked tetrapeptide (A2pm->D-ala) (middle of chain) in the periplasm. Murein D,D-carboxypeptidase (murein5px4p) (periplasm) (EC 3.4.16.4), encoded by WP_013517316.1 or WP_013520889.1.
- Two linked disacharide pentapeptide murein units (uncrosslinked, middle of chain) → D-Alanyl-D-alanine + Two disacharide linked murein units, pentapeptide corsslinked tripeptide (A2pm->A2pm) (middle of chain) in the periplasm. Murein crosslinking transpeptidase 1B:(A2pm->A2pm) (periplasm), encoded by WP_013517732.1.
- H2O + Two disacharide linked murein units, pentapeptide corsslinked tripeptide (A2pm->A2pm) (middle of chain) → D-Alanyl-D-alanine + Two disacharide linked murein units, tripeptide crosslinked tripeptide (A2pm->A2pm) (middle of chain) in the periplasm. Murein L,D-carboxypeptidase (murein5px3p) (periplasm) (EC 3.4.17.13), no gene assigned.
- H2O + Two linked disacharide pentapeptide murein units (uncrosslinked, middle of chain) → D-Alanine + Two linked disacharide pentapeptide and tetrapeptide murein units (uncrosslinked, middle of chain) in the periplasm. Murein D,D-carboxypeptidase (murein5p5p) (periplasm) (EC 3.4.16.4), encoded by WP_013517316.1 or WP_013520889.1.
- H2O + Two linked disacharide pentapeptide and tetrapeptide murein units (uncrosslinked, middle of chain) → D-Alanine + Two linked disacharide tetrapeptide murein units (uncrosslinked, middle of chain) in the periplasm. Murein D,D-carboxypeptidase (murein5p4p) (periplasm) (EC 3.4.16.4), encoded by WP_013517316.1 or WP_013520889.1.
- Undecaprenyl-diphospho-N-acetylmuramoyl-(N-acetylglucosamine)-L-ala-D-glu-meso-2,6-diaminopimeloyl-D-ala-D-ala [cytosol] + Two linked disacharide pentapeptide murein units (uncrosslinked, middle of chain) [periplasm] → H+ [cytosol] + Undecaprenyl diphosphate [cytosol] + Three linked disacharide pentapeptide murein units (uncrosslinked, middle of chain) [periplasm]. Murein polymerizing transglycosylase 2 (three linked units), encoded by WP_013517732.1 or WP_013721642.1 or WP_013722906.1 or (WP_013517732.1 and WP_013518274.1) or (WP_013518274.1 and WP_013721642.1).
- Three linked disacharide pentapeptide murein units (uncrosslinked, middle of chain) → 2 D-Alanine + Three disacharide linked murein units (pentapeptide crosslinked tetrapeptide (A2pm->D-ala) tetrapeptide corsslinked tetrapeptide (A2pm->D-ala)) (middle of chain) in the periplasm. Murein crosslinking transpeptidase 1A:(A2pm->D-ala) (periplasm), encoded by WP_013517291.1 or WP_013517732.1 or WP_013520507.1.
- H2O + Three disacharide linked murein units (pentapeptide crosslinked tetrapeptide (A2pm->D-ala) tetrapeptide corsslinked tetrapeptide (A2pm->D-ala)) (middle of chain) → D-Alanine + Three disacharide linked murein units (tetrapeptide crosslinked tetrapeptide (A2pm->D-ala) & tetrapeptide corsslinked tetrapeptide (A2pm->D-ala)) (middle of chain) in the periplasm. Murein D,D-carboxypeptidase (murein5px4px4p) (periplasm) (EC 3.4.16.4), encoded by WP_013517316.1 or WP_013520889.1.

Genes: WP_013517291.1, WP_013517732.1, WP_013520507.1, WP_013517316.1, WP_013520889.1, WP_013721642.1, WP_013722184.1, WP_013518274.1, WP_013722906.1

Subsystem: Murein Biosynthesis